Organism: Scaptodrosophila lebanonensis. Proteins placed by automatic annotation (unreviewed entries).

Sub-pathway: protein N(6)-(lipoyl)lysine from octanoyl-[acyl-carrier-protein]
Step 1 of 2: lipoyl(octanoyl) transferase (EC 2.3.1.181). Genes: LOC115621965 (A0A6J2T953)
  octanoyl-[ACP] + L-lysyl-[protein] = N(6)-octanoyl-L-lysyl-[protein] + holo-[ACP] + H(+) [RHEA:17665]
Step 2 of 2: lipoyl synthase (EC 2.8.1.8). Genes: LOC115628168 (A0A6J2TXZ1)
  [[Fe-S] cluster scaffold protein carrying a second [4Fe-4S](2+) cluster] + N(6)-octanoyl-L-lysyl-[protein] + 2 oxidized [2Fe-2S]-[ferredoxin] + 2 S-adenosyl-L-methionine + 4 H(+) = [[Fe-S] cluster scaffold protein] + N(6)-[(R)-dihydrolipoyl]-L-lysyl-[protein] + 4 Fe(3+) + 2 hydrogen sulfide + 2 5'-deoxyadenosine + 2 L-methionine + 2 reduced [2Fe-2S]-[ferredoxin] [RHEA:16585]

Pathway: protein lipoylation via endogenous pathway (protein modification) in Scaptodrosophila lebanonensis.
